# Predicted complex FAM217B-GRHPR-TRIM72
Organism: Homo sapiens
Complex Portal accession: CPX-12292

Components:
TRIM72 (Tripartite motif-containing protein 72, UniProt Q6ZMU5)
FAM217B (Protein FAM217B, UniProt Q9NTX9)
GRHPR (Glyoxylate reductase/hydroxypyruvate reductase, UniProt Q9UBQ7)

hu.MAP: huMAP3_12280.1
Evidence: machine learning method evidence used in automatic assertion (ECO:0008004)